Organism: Gimesia fumaroli. Proteins placed by automatic annotation (unreviewed entries).

Other members. Genes: Enr17x_19990 (A0A518IA09), strE (Enr17x_48420, A0A518II54)

Pathway: UDP-alpha-D-xylose biosynthesis (nucleotide-sugar biosynthesis) in Gimesia fumaroli.
